Organism: Spirochaeta isovalerica. Proteins placed by automatic annotation (unreviewed entries).

Other members. Genes: HNR50_001449 (A0A841R8V6)

Pathway: isopentenyl diphosphate biosynthesis via mevalonate pathway (isoprenoid biosynthesis) in Spirochaeta isovalerica.
